Butanoate metabolism in Priestia megaterium NBRC 15308 = ATCC 14581

Class: Lipid metabolism. Proteins placed by automatic annotation (unreviewed entries).

Other members. Genes: BG04_2178 (A0A0B6ANF7)
